One subsystem of EMBL GEMs Thermobaculum terrenum ATCC BAA 798, a genome-scale metabolic model of Thermobaculum terrenum ATCC BAA 798: 4 reactions and 6 genes.
The model file names no subsystems; reactions are grouped by the subsystem or pathway that their identifiers have in BiGG, VMH, KEGG or MetaCyc, so a group may be only a fragment of its pathway.

1. Quinon:iron(III) oxidoreductase
   2 Fe3+ [extracellular space] + Ubiquinol [cytosol] -> 2 Fe2+ [extracellular space] + 2 H+ [extracellular space] + Ubiquinone [cytosol]

2. NADH dehydrogenase
   3 H+ [cytosol] + NADH [cytosol] + Ubiquinone [cytosol] -> NAD+ [cytosol] + 2 H+ [extracellular space] + Ubiquinol [cytosol]
   Genes: WP_012875479.1 or WP_012875480.1

3. Cytochrome-c oxidase (2 protons translocated) periplasm, EC 1.9.3.1
   4 H+ [cytosol] + 0.5 O2 [cytosol] + 2 Ferrocytochrome C [cytosol] -> H2O [cytosol] + 2 H+ [periplasm] + 2 Ferricytochrome c [cytosol]
   Genes: WP_012875525.1 and WP_012875526.1 and WP_012875527.1 and WP_012875528.1

4. Menaquinone cytochrome oxidoreductase (periplasmic) 3 proton translocated / 2e-
   H+ [cytosol] + Menaquinol 8 [cytosol] + 2 Ferricytochrome c [cytosol] -> Menaquinone 8 [cytosol] + 3 H+ [periplasm] + 2 Ferrocytochrome C [cytosol]

Genes: WP_012875525.1, WP_012875526.1, WP_012875527.1, WP_012875528.1, WP_012875479.1, WP_012875480.1

Subsystem: Energy Metabolism